Organism: Microvirga makkahensis. Proteins placed by automatic annotation (unreviewed entries).

Sub-pathway: protoheme from protoporphyrin-IX
Step 1 of 1: protoporphyrin ferrochelatase (EC 4.98.1.1); coproporphyrin ferrochelatase (EC 4.99.1.9). Genes: hemH (GR328_15270, A0A7X3MT70)
  heme b + 2 H(+) = protoporphyrin IX + Fe(2+) [RHEA:22584]
  Fe-coproporphyrin III + 2 H(+) = coproporphyrin III + Fe(2+) [RHEA:49572]

Pathway: protoheme biosynthesis (porphyrin-containing compound metabolism) in Microvirga makkahensis.
